IMP biosynthesis via de novo pathway in Lactobacillus delbrueckii subsp. bulgaricus ATCC 11842 = JCM 1002

Class: Purine metabolism. Proteins placed by automatic annotation (unreviewed entries).

Sub-pathway: N(1)-(5-phospho-D-ribosyl)glycinamide from 5-phospho-alpha-D-ribose 1-diphosphate
Step 1 of 2: amidophosphoribosyltransferase (EC 2.4.2.14). Genes: purF (Ldb1439, Q1G9F9)
  5-phospho-beta-D-ribosylamine + L-glutamate + diphosphate = 5-phospho-alpha-D-ribose 1-diphosphate + L-glutamine + H2O [RHEA:14905]
Step 2 of 2: phosphoribosylamine--glycine ligase (EC 6.3.4.13). Genes: purD (Ldb1435, Q1G9G3)
  5-phospho-beta-D-ribosylamine + glycine + ATP = N(1)-(5-phospho-beta-D-ribosyl)glycinamide + ADP + phosphate + H(+) [RHEA:17453]

Sub-pathway: N(2)-formyl-N(1)-(5-phospho-D-ribosyl)glycinamide from N(1)-(5-phospho-D-ribosyl)glycinamide (10-formyl THF route)
Step 1 of 1: phosphoribosylglycinamide formyltransferase 1 (EC 2.1.2.2). Genes: purN (Ldb1437, Q1G9G1)
  N(1)-(5-phospho-beta-D-ribosyl)glycinamide + (6R)-10-formyltetrahydrofolate = N(2)-formyl-N(1)-(5-phospho-beta-D-ribosyl)glycinamide + (6S)-5,6,7,8-tetrahydrofolate + H(+) [RHEA:15053]

Sub-pathway: 5-amino-1-(5-phospho-D-ribosyl)imidazole from N(2)-formyl-N(1)-(5-phospho-D-ribosyl)glycinamide
Step 1 of 2: phosphoribosylformylglycinamidine synthase (EC 6.3.5.3). Genes: purS (Ldb1442, Q1G9F6)
  N(2)-formyl-N(1)-(5-phospho-beta-D-ribosyl)glycinamide + L-glutamine + ATP + H2O = 2-formamido-N(1)-(5-O-phospho-beta-D-ribosyl)acetamidine + L-glutamate + ADP + phosphate + H(+) [RHEA:17129]

Sub-pathway: 5-amino-1-(5-phospho-D-ribosyl)imidazole-4-carboxylate from 5-amino-1-(5-phospho-D-ribosyl)imidazole (N5-CAIR route)
Step 1 of 2: 5-(carboxyamino)imidazole ribonucleotide synthase (EC 6.3.4.18). Genes: purK (Ldb1445, Q1G9F3)
  5-amino-1-(5-phospho-beta-D-ribosyl)imidazole + hydrogencarbonate + ATP = 5-carboxyamino-1-(5-phospho-D-ribosyl)imidazole + ADP + phosphate + 2 H(+) [RHEA:19317]
Step 2 of 2: 5-(carboxyamino)imidazole ribonucleotide mutase (EC 5.4.99.18). Genes: purE (Ldb1446, Q1G9F2)
  5-carboxyamino-1-(5-phospho-D-ribosyl)imidazole + H(+) = 5-amino-1-(5-phospho-D-ribosyl)imidazole-4-carboxylate [RHEA:13193]

Sub-pathway: 5-amino-1-(5-phospho-D-ribosyl)imidazole-4-carboxamide from 5-amino-1-(5-phospho-D-ribosyl)imidazole-4-carboxylate
Step 1 of 2: phosphoribosylaminoimidazolesuccinocarboxamide synthase (EC 6.3.2.6). Genes: purC (Ldb1443, Q1G9F5)
  5-amino-1-(5-phospho-D-ribosyl)imidazole-4-carboxylate + L-aspartate + ATP = (2S)-2-[5-amino-1-(5-phospho-beta-D-ribosyl)imidazole-4-carboxamido]succinate + ADP + phosphate + 2 H(+) [RHEA:22628]
Step 2 of 2: adenylosuccinate lyase (EC 4.3.2.2). Genes: purB (Ldb1444, Q1G9F4)
  (2S)-2-[5-amino-1-(5-phospho-beta-D-ribosyl)imidazole-4-carboxamido]succinate = 5-amino-1-(5-phospho-beta-D-ribosyl)imidazole-4-carboxamide + fumarate [RHEA:23920]
  N(6)-(1,2-dicarboxyethyl)-AMP = fumarate + AMP [RHEA:16853]
